Glyoxylate cycle in Gossypium klotzschianum

Class: Carbohydrate metabolism. Proteins placed by automatic annotation (unreviewed entries).

Sub-pathway: (S)-malate from isocitrate
Step 1 of 2: isocitrate lyase (EC 4.1.3.1). Genes: Goklo_000806 (A0A7J8VYS8), Goklo_029701 (A0A7J8W2N1)
  D-threo-isocitrate = glyoxylate + succinate [RHEA:13245]
